Riboflavin biosynthesis in Tumebacillus algifaecis

Class: Cofactor biosynthesis. Proteins placed by automatic annotation (unreviewed entries).

Sub-pathway: 2-hydroxy-3-oxobutyl phosphate from D-ribulose 5-phosphate
Step 1 of 1: 3,4-dihydroxy-2-butanone-4-phosphate synthase (EC 4.1.99.12). Genes: ribB (CIG75_08770, A0A223D0I3)
  D-ribulose 5-phosphate = (2S)-2-hydroxy-3-oxobutyl phosphate + formate + H(+) [RHEA:18457]
Step 1 of 1: 3,4-dihydroxy-2-butanone-4-phosphate synthase (EC 4.1.99.12); GTP cyclohydrolase II (EC 3.5.4.25). Genes: ribBA (CIG75_03685, A0A223CYD5)
  D-ribulose 5-phosphate = (2S)-2-hydroxy-3-oxobutyl phosphate + formate + H(+) [RHEA:18457]
  GTP + 4 H2O = 2,5-diamino-6-hydroxy-4-(5-phosphoribosylamino)-pyrimidine + formate + 2 phosphate + 3 H(+) [RHEA:23704]

Sub-pathway: 5-amino-6-(D-ribitylamino)uracil from GTP
Step 1 of 4: GTP cyclohydrolase II (EC 3.5.4.25). Genes: CIG75_14935 (A0A223D3Y8)
  GTP + 4 H2O = 2,5-diamino-6-hydroxy-4-(5-phosphoribosylamino)-pyrimidine + formate + 2 phosphate + 3 H(+) [RHEA:23704]
Step 2 of 4: diaminohydroxyphosphoribosylaminopyrimidine deaminase (EC 3.5.4.26); 5-amino-6-(5-phosphoribosylamino)uracil reductase (EC 1.1.1.193). Genes: ribD (CIG75_08760, A0A223D6Y3)
  2,5-diamino-6-hydroxy-4-(5-phosphoribosylamino)-pyrimidine + H2O + H(+) = 5-amino-6-(5-phospho-D-ribosylamino)uracil + NH4(+) [RHEA:21868]
  5-amino-6-(5-phospho-D-ribitylamino)uracil + NADP(+) = 5-amino-6-(5-phospho-D-ribosylamino)uracil + NADPH + H(+) [RHEA:17845]

Sub-pathway: riboflavin from 2-hydroxy-3-oxobutyl phosphate and 5-amino-6-(D-ribitylamino)uracil
Step 1 of 2: 6,7-dimethyl-8-ribityllumazine synthase (EC 2.5.1.78). Genes: ribH (CIG75_08775, A0A223D0C2)
  (2S)-2-hydroxy-3-oxobutyl phosphate + 5-amino-6-(D-ribitylamino)uracil = 6,7-dimethyl-8-(1-D-ribityl)lumazine + phosphate + 2 H2O + H(+) [RHEA:26152]
